Pyridoxal 5'-phosphate biosynthesis in Tuber magnatum

Class: Cofactor biosynthesis. Proteins placed by automatic annotation (unreviewed entries).

Member: pyridoxal 5'-phosphate synthase (glutamine hydrolyzing) (EC 4.3.3.6). Genes: C7212DRAFT_316603 (A0A317SUS3)
  aldehydo-D-ribose 5-phosphate + D-glyceraldehyde 3-phosphate + L-glutamine = pyridoxal 5'-phosphate + L-glutamate + phosphate + 3 H2O + H(+) [RHEA:31507]
